1-deoxy-D-xylulose 5-phosphate biosynthesis in Nitrosospira lacus

Class: Metabolic intermediate biosynthesis. Proteins placed by automatic annotation (unreviewed entries).

Sub-pathway: 1-deoxy-D-xylulose 5-phosphate from D-glyceraldehyde 3-phosphate and pyruvate
Step 1 of 1: 1-deoxy-D-xylulose-5-phosphate synthase (EC 2.2.1.7). Genes: dxs (EBAPG3_001530, A0A1W6SL93)
  D-glyceraldehyde 3-phosphate + pyruvate + H(+) = 1-deoxy-D-xylulose 5-phosphate + CO2 [RHEA:12605]
